A KEGG organism pathway
Organism: Phycodurus eques (leafy seadragon) (Eukaryotes > Animals > Fishes > other Teleostei)
Projected from a reference pathway through KEGG orthologs, so not all of it need apply to this organism.

[Reactions]
L-Selenocysteine => L-Alanine + Hydrogen selenide. L-Selenocysteine + Reduced acceptor <=> Hydrogen selenide + L-Alanine + Acceptor (R03599, EC 4.4.1.16). Catalysed by selenocysteine lyase: scly (133405960).
Hydrogen selenide => Selenophosphoric acid. ATP + Hydrogen selenide + H2O <=> AMP + Selenophosphoric acid + Orthophosphate (R03595, EC 2.7.9.3). Catalysed by selenide, water dikinase: sephs1 (133403110), sephs3 (133408734).
O-Phosphoseryl-tRNA(Sec) + Selenophosphoric acid => L-Selenocysteinyl-tRNA(Sec). O-Phosphoseryl-tRNA(Sec) + Selenophosphoric acid + H2O <=> L-Selenocysteinyl-tRNA(Sec) + 2 Orthophosphate (R08224, EC 2.9.1.2). Catalysed by O-phospho-L-seryl-tRNASec:L-selenocysteinyl-tRNA synthase: sepsecs (133397946).
Selenate => Adenylyl selenate. ATP + Selenate <=> Diphosphate + Adenylyl selenate (R04929, EC 2.7.7.4). Catalysed by 3'-phosphoadenosine 5'-phosphosulfate synthase: papss1 (133404405), 133410123.
Se-Methyl-L-selenocysteine => Methaneselenol. Se-Methyl-L-selenocysteine + H2O <=> Pyruvate + Ammonia + Methaneselenol (R09366, EC 4.4.1.1, 4.4.1.13). Catalysed by kynurenine---oxoglutarate transaminase / cysteine-S-conjugate beta-lyase / glutamine---phenylpyruvate transaminase: 133406094, 133406551; cystathionine gamma-lyase: 133406225.
Se-Methyl-L-selenocysteine => Methylselenopyruvate. Se-Methyl-L-selenocysteine + 4-Methylthio-2-oxobutanoic acid <=> Methylselenopyruvate + L-Methionine (R09373, EC 2.6.1.-). Catalysed by kynurenine---oxoglutarate transaminase / cysteine-S-conjugate beta-lyase / glutamine---phenylpyruvate transaminase: 133406094, 133406551.
L-Selenocystathionine => Selenohomocysteine. L-Selenocystathionine + H2O <=> Selenohomocysteine + Ammonia + Pyruvate (R04941, EC 4.4.1.13). Catalysed by kynurenine---oxoglutarate transaminase / cysteine-S-conjugate beta-lyase / glutamine---phenylpyruvate transaminase: 133406094, 133406551.
Selenohomocysteine => L-Selenomethionine. Selenohomocysteine + 5-Methyltetrahydropteroyltri-L-glutamate <=> L-Selenomethionine + Tetrahydropteroyltri-L-glutamate (R09365, EC 2.1.1.13). Catalysed by 5-methyltetrahydrofolate--homocysteine methyltransferase: mtr (133417544).
L-Selenomethionine => Methaneselenol. L-Selenomethionine + H2O <=> Methaneselenol + Ammonia + 2-Oxobutanoate (R04770, EC 4.4.1.1). Catalysed by cystathionine gamma-lyase: 133406225.
L-Selenomethionine => Selenomethionyl-tRNA(Met). ATP + L-Selenomethionine + tRNA(Met) <=> AMP + Diphosphate + Selenomethionyl-tRNA(Met) (R04773, EC 6.1.1.10). Catalysed by methionyl-tRNA synthetase: mars2 (133408184), mars1 (133408652).
Selenite => Hydrogen selenide. Hydrogen selenide + 3 NADP+ + 3 H2O <=> Selenite + 3 NADPH + 5 H+ (R03596, EC 1.8.1.9). Catalysed by thioredoxin reductase (NADPH): txnrd2.2 (133400382), txnrd3 (133408440).
L-Seryl-tRNA(Sec) => O-Phosphoseryl-tRNA(Sec). L-Seryl-tRNA(Sec) + ATP <=> O-Phosphoseryl-tRNA(Sec) + ADP (R08223, EC 2.7.1.164). Catalysed by O-phosphoseryl-tRNA(Sec) kinase: pstk (133395194).
Methylselenic acid => Methaneselenol. 2 NADPH + 2 H+ + Methylselenic acid <=> 2 NADP+ + 2 H2O + Methaneselenol (R09372, EC 1.8.1.9). Catalysed by thioredoxin reductase (NADPH): txnrd2.2, txnrd3.

This pathway is Selenocompound metabolism - Phycodurus eques (leafy seadragon).
KEGG pathway pee00450
Class: Metabolism > Metabolism of other amino acids
